Organism: Marinagarivorans cellulosilyticus GE09, genome GCF_021655555.1 (Gammaproteobacteria); 4 of 4 orthologous groups of one pathway present.

- SerA, Phosphoglycerate dehydrogenase (COG0111; EC 1.1.1.95): MARGE09_RS07830 (WP_236986775.1, 392 aa), MARGE09_RS09425 (WP_236987081.1, 411 aa), MARGE09_RS11435 (WP_236982029.1, 373 aa)
- SerC, Phosphoserine aminotransferase (COG1932; EC 2.6.1.52): MARGE09_RS07825 (WP_236986774.1, 373 aa)
- SerB, Phosphoserine phosphatase (COG0560; EC 3.1.3.3): MARGE09_RS03030 (WP_236985881.1, 205 aa), MARGE09_RS03480 (WP_236985968.1, 233 aa), MARGE09_RS12805 (WP_236982476.1, 416 aa), MARGE09_RS20435 (WP_236984988.1, 217 aa)
- GlyA, Glycine/serine hydroxymethyltransferase (COG0112; EC 2.1.2.1): MARGE09_RS06740 (WP_236986576.1, 421 aa)

Pathway or system: Serine biosynthesis.
